Auxin transport

Organism: Camelina sativa
Source: Plant Reactome R-CST-8868860; GO: auxin transport (GO:0060918)

Inferred computationally, by protein orthology, from the curated rice pathway; names of forms and residue numbers follow that pathway's proteins.

Part of: Hormone signaling, transport, and metabolism
Contains the pathways:
- Polar auxin transport
- Intracellular auxin transport

Members (sub-pathways included) (39): Csa02g061520, Csa02g076880, Csa03g024800, Csa07g048100, Csa08g007180, Csa08g018860, Csa08g063620, Csa11g090640, Csa11g105020, Csa13g017930, Csa14g026130, Csa17g026820, Csa20g001030, Csa20g021580, LOC104701765, LOC104702299, LOC104702416, LOC104705942, LOC104712675, LOC104713203, LOC104713317, LOC104713318, LOC104717873, LOC104722587, LOC104725874, LOC104728648, LOC104731050, LOC104735685, LOC104736461, LOC104747568, LOC104750955, LOC104751423, LOC104761373, LOC104761782, LOC104762978, LOC104767055, LOC104769937, LOC104770834, LOC104790854